Glycerolipid metabolism - Tsuneonella flava
KEGG pathway tfv00561
Organism: Tsuneonella flava (Prokaryotes > Bacteria > Alphaproteobacteria > Tsuneonella)
Projected from a reference pathway through KEGG orthologs, so not all of it need apply to this organism.
Class: Metabolism > Lipid metabolism

Reactions
- 1-Acyl-sn-glycerol 3-phosphate => Phosphatidate. Phosphatidate + CoA <=> 1-Acyl-sn-glycerol 3-phosphate + Acyl-CoA (R02241, EC 2.3.1.51). Catalysed by 1-acyl-sn-glycerol-3-phosphate acyltransferase: IDJ81_06470.
- Glycerol => sn-Glycerol 3-phosphate. ATP + Glycerol <=> ADP + sn-Glycerol 3-phosphate (R00847, EC 2.7.1.30). Catalysed by glycerol kinase: IDJ81_01015, IDJ81_03335.
- Acyl phosphate + sn-Glycerol 3-phosphate => 1-Acyl-sn-glycerol 3-phosphate. Acyl phosphate + sn-Glycerol 3-phosphate <=> 1-Acyl-sn-glycerol 3-phosphate + Orthophosphate (R12241, EC 2.3.1.275). Catalysed by acyl phosphate:glycerol-3-phosphate acyltransferase: plsY (IDJ81_12685).
- 1,2-Diacyl-sn-glycerol => 1,2-Diacyl-3-alpha-D-glucosyl-sn-glycerol. UDP-glucose + 1,2-Diacyl-sn-glycerol <=> UDP + 1,2-Diacyl-3-alpha-D-glucosyl-sn-glycerol (R10850, EC 2.4.1.337). Catalysed by 1,2-diacylglycerol 3-alpha-glucosyltransferase/glucuronosyltransferase: IDJ81_02500.
- D-Glycerate => 3-Phospho-D-glycerate. ATP + D-Glycerate <=> ADP + 3-Phospho-D-glycerate (R01514, EC 2.7.1.31). Catalysed by D-glycerate 3-kinase: IDJ81_03455.
